Methylamine degradation in Salinisphaera shabanensis E1L3A

Class: One-carbon metabolism. Proteins placed by automatic annotation (unreviewed entries).

Other members. Genes: SSPSH_003609 (U2EHN2), SSPSH_003608 (U2FMY8)
